FMN biosynthesis in Massariosphaeria phaeospora

Class: Cofactor biosynthesis. Proteins placed by automatic annotation (unreviewed entries).

Sub-pathway: FMN from riboflavin (ATP route)
Step 1 of 1: riboflavin kinase (EC 2.7.1.26). Genes: BDV95DRAFT_629567 (A0A7C8I6D4)
  riboflavin + ATP = FMN + ADP + H(+) [RHEA:14357]
